biotin biosynthesis from 8-amino-7-oxononanoate I

Organism: Zea mays NC350
Source: MaizeGDB_E2P2_NC350 E2P2 pathway table (computationally predicted pathway/genome database)

Identifier: PWY0-1507
Synonyms: biotin biosynthesis from 7-keto-8-aminopelargonate
Pathway class: Biotin Biosynthesis
Linked pathways: (8S)-8-amino-7-oxononanoate -> 8-amino-7-oxononanoate biosynthesis I; (8S)-8-amino-7-oxononanoate -> 8-amino-7-oxononanoate biosynthesis I
Evidence in the reference record: experimental

Summary (from the reference record of this pathway):
General information: biotin is a water soluble, heterocyclic cofactor for a small number of enzymes that facilitate the transfer of CO2 during carboxylation, decarboxylation and transcarboxylation reactions involved in fatty acid and carbohydrate metabolism [PMID 11706201, 15012185]. The biotin-requiring enzymes identified so far (including acetyl-CoA carboxylase, CPLX-6021, propionyl-CoA carboxylase, and pyruvate carboxylase) play essential roles in cell metabolism [PMID 8676868]. Biotin may also have functions in metabolism other than its mere catalytic role as an enzyme cofactor. It has been shown that biotin also carries out non-catalytic functions in the expression of methylcrotonyl-CoA carboxylase in Arabidopsis biotin-auxotroph mutants, by modulating and regulating gene expression [PMID 12644697]. Biotin biosynthesis is found in plants, bacteria (see BIOTIN-SYNTHESIS-PWY) and certain fungi. Although animals and most fungi cannot synthesize their own biotin, a daily intake is required for normal growth and development [PMID 11322938]. The biotin biosynthetic pathway has been explored in detail in bacteria (BIOTIN-SYNTHESIS-PWY). The ongoing success in sequencing whole genomes from other organisms has provided evidence that the general steps in bacterial biotin synthesis are conserved in plants [PMID 11322938]. About this pathway: The biotin pathway has been investigated using biotin-auxotroph mutants of bacteria and Arabidopsis thaliana. In Arabidopsis it could be shown that two enzymes correspond to certain mutations bio1 which has been shown to encode the biotin biosynthetic enzyme 7, 8-diaminopelargonic acid aminotransferase [PMID 8676868] and bio2 which encodes for the biotin synthase [PMID 8680961]. Biotin synthase is regarded as a key enzyme of the pathway. Despite of extensive studies the catalytic mechanism of this last step remains enigmatic and all the components involved in the reaction are not known yet. The reaction involves the insertion of a sulfur atom between the C 6 and C 9 of the imidazolidone ring of dethiobiotin and requires S-adenosyl-methionine (AdoMet) and a physiological reduction system to assemble the thiophene ring of biotin [PMID 0009501126]. During the reaction a radical species is generated by the reductive cleavage of AdoMet to introduce sulfur into dethiobiotin [PMID 11322938, 12714594]. The source of the sulfur in plants is not yet established but it has been proposed that biotin synthase itself may act as immediate sulfur donor hence proposing that biotin synthase is a reactant as well as a catalyst [PMID 9920791]. However, the biotin synthase activity could be clearly demonstrated in Arabidopsis utilizing the synthase and accessory proteins from E. coli [PMID 11706201]. It has been shown that mitochondrial components are necessary for the function of the enzyme, acting similar to the flavodoxin reduction system found in E. coli. The mitochondrial components identified were adrenodoxin, adrenodoxin reductase and cystein desulfurase (Nfs1) which proved to be essential for the plant biotin synthase reaction and accommodates the cellular location of the enzyme [PMID 12714594]. While the plant pathway is very similar to the bacterial one, a stable intermediate (9-mercaptodethiobiotin) was identified from cell cultures of lavender which differs from the pathway found in bacterial cells [PMID 8223585]. This compound is involved in the last step in biotin biosynthesis. The reaction, catalyzed by biotin synthase, is very complex and not yet fully understood. Furthermore, biotin synthase is the only enzyme of the pathway which has been investigated in plants on the molecular level [PMID 8680961, 9428635, 11706201, 12714594]. The enzyme catalyzing the first committed step of the biotin biosynthesis, i.e. 8-amino-7-oxononanoate synthase (AtbioF) is localised in the cytosol and not in the mitochondrium as is the last enzyme of the pathway biotin synthase. That strongly indicates that this pathway is compartimentalized which is also in contrast to the bacterial variant [PMID 16299174]. This complex spatial organization of biotin metabolism is comparable to the tetrahydrofolate biosynthesis (tetrahydrofolate biosynthesis II), another vitamin synthesized only by plants and microorganisms.

Steps:
1. S-adenosyl-L-methionine + (8S)-8-amino-7-oxononanoate <=> S-adenosyl-4-methylsulfanyl-2-oxobutanoate + (7R,8S)-diaminononanoate (EC 2.6.1.62; DAPASYN-RXN)
   enzyme: adenosylmethionine--8-amino-7-oxononanoate transaminase, encoded by Zm00036ab424930
2. (7R,8S)-diaminononanoate + CO2 + ATP => dethiobiotin + phosphate + ADP + 3 H+ (EC 6.3.3.3; DETHIOBIOTIN-SYN-RXN)
   enzyme: dethiobiotin synthase, encoded by Zm00036ab424930
3. 2 S-adenosyl-L-methionine + a sulfurated [sulfur carrier] + dethiobiotin + 2 reduced [2Fe-2S] ferredoxin => an unsulfurated [sulfur carrier] + biotin + 2 5'-deoxyadenosine + 2 L-methionine + 2 oxidized [2Fe-2S] ferredoxin (EC 2.8.1.6; 2.8.1.6-RXN)
   enzyme: biotin synthase, encoded by Zm00036ab038050, Zm00036ab105840, Zm00036ab178930, Zm00036ab203810, Zm00036ab208950, Zm00036ab208960, Zm00036ab287470, Zm00036ab319960, Zm00036ab328320, Zm00036ab385160

Genes (11): Zm00036ab424930, Zm00036ab038050, Zm00036ab105840, Zm00036ab178930, Zm00036ab203810, Zm00036ab208950, Zm00036ab208960, Zm00036ab287470, Zm00036ab319960, Zm00036ab328320, Zm00036ab385160
